Protein lipoylation via endogenous pathway in Alicyclobacillus hesperidum

Class: Protein modification. Proteins placed by automatic annotation (unreviewed entries).

Sub-pathway: protein N(6)-(lipoyl)lysine from octanoyl-[acyl-carrier-protein]
Step 1 of 2: lipoyl(octanoyl) transferase (EC 2.3.1.181). Genes: lipB (SAMN04489725_10543, A0A1H2T2V4)
  octanoyl-[ACP] + L-lysyl-[protein] = N(6)-octanoyl-L-lysyl-[protein] + holo-[ACP] + H(+) [RHEA:17665]
